Glycosylphosphatidylinositol (GPI)-anchor biosynthesis - Nomascus leucogenys (northern white-cheeked gibbon)
KEGG pathway nle00563
Organism: Nomascus leucogenys (northern white-cheeked gibbon) (Eukaryotes > Animals > Mammals > Primates)
Projected from a reference pathway through KEGG orthologs, so not all of it need apply to this organism.
Class: Metabolism > Glycan biosynthesis and metabolism

Cell surface proteins can be attached to the cell membrane via the glycolipid structure called glycosylphosphatidylinositol (GPI) anchor. Hundreds of GPI-anchored proteins have been identified in many eukaryotes ranging from protozoa and fungi to mammals. All protein-linked GPI anchors share a common core structure, characterized by the substructure Man (a1-4) GlcN (a1-6) myo-inositol-1P-lipid. Biosynthesis of GPI anchors proceeds in three stages: (i) preassembly of a GPI precursor in the ER membrane, (ii) attachment of the GPI to the C-terminus of a newly synthesized protein in the lumen of the ER, and (iii) lipid remodeling and/or carbohydrate side-chain modifications in the ER and the Golgi. Defects of GPI anchor biosynthesis gene result in a genetic disorder, paroxysmal nocturnal hemoglobinuria.

## GPI-anchor biosynthesis, core oligosaccharide (module M00065, complete in this genome)
1. 1-Phosphatidyl-D-myo-inositol => (GlcNAc)1 (Ino-P)1. UDP-N-acetyl-D-glucosamine + 1-Phosphatidyl-D-myo-inositol <=> UDP + G00143 (R05916, EC 2.4.1.198). Catalysed by phosphatidylinositol N-acetylglucosaminyltransferase subunit A: PIGA (100600234); phosphatidylinositol N-acetylglucosaminyltransferase subunit H: PIGH (100589045); phosphatidylinositol N-acetylglucosaminyltransferase subunit C: PIGC (100596596); phosphatidylinositol N-acetylglucosaminyltransferase subunit Q: PIGQ (100587170); phosphatidylinositol N-acetylglucosaminyltransferase subunit P: PIGP (100599921), 100602451; dolichol phosphate-mannose biosynthesis regulatory protein: DPM2 (100587614); phosphatidylinositol N-acetylglucosaminyltransferase subunit Y: PIGY (105737500).
2. (GlcNAc)1 (Ino-P)1 => (GlcN)1 (Ino-P)1. G00143 + H2O <=> G00144 + Acetate (R05917, EC 3.5.1.89). Catalysed by N-acetylglucosaminylphosphatidylinositol deacetylase: PIGL (100598552).
3. (GlcN)1 (Ino-P)1 => (GlcN)1 (Ino(acyl)-P)1. G00144 + Palmitoyl-CoA <=> G00145 + CoA (R05918, EC 2.3.-.-). Catalysed by glucosaminylphosphatidylinositol acyltransferase: PIGW (100606750).
4. (GlcN)1 (Ino(acyl)-P)1 => (GlcN)1 (Ino(acyl)-P)1 (Man)1. Dolichyl phosphate D-mannose + G00145 <=> Dolichyl phosphate + G00146 (R05919, EC 2.4.1.-). Catalysed by GPI mannosyltransferase 1 subunit M: PIGM (100585109); GPI mannosyltransferase 1 subunit X: PIGX (100606761).
5. (GlcN)1 (Ino(acyl)-P)1 (Man)1 <=> (GlcN)1 (Ino(acyl)-P)1 (Man)2. G00146 + Dolichyl phosphate D-mannose <=> G13128 + Dolichyl phosphate (R12350, EC 2.4.1.-). Catalysed by GPI mannosyltransferase 2: PIGV (100607268).
6. (GlcN)1 (Ino(acyl)-P)1 (Man)2 <=> (GlcN)1 (Ino(acyl)-P)1 (Man)2 (EtN)1 (P)1. G13128 + Phosphatidylethanolamine <=> G00148 + 1,2-Diacyl-sn-glycerol (R12351, EC 2.7.-.-). Catalysed by GPI ethanolamine phosphate transferase 1: PIGN (100597200).
7. (GlcN)1 (Ino(acyl)-P)1 (Man)2 (EtN)1 (P)1 => (GlcN)1 (Ino(acyl)-P)1 (Man)3 (EtN)1 (P)1. Dolichyl phosphate D-mannose + G00148 <=> Dolichyl phosphate + G00149 (R05922, EC 2.4.1.-). Catalysed by GPI mannosyltransferase 3: PIGB (100598907).
8. (GlcN)1 (Ino(acyl)-P)1 (Man)3 (EtN)1 (P)1 => (GlcN)1 (Ino(acyl)-P)1 (Man)3 (EtN)2 (P)2. Phosphatidylethanolamine + G00149 <=> 1,2-Diacyl-sn-glycerol + G13044 (R08107, EC 2.7.-.-). Catalysed by GPI ethanolamine phosphate transferase 2/3 subunit F: PIGF (100579358); GPI ethanolamine phosphate transferase 3 subunit O: PIGO (100604095).
9. (GlcN)1 (Ino(acyl)-P)1 (Man)3 (EtN)2 (P)2 => (GlcN)1 (Ino(acyl)-P)1 (Man)3 (EtN)3 (P)3. Phosphatidylethanolamine + G13044 <=> 1,2-Diacyl-sn-glycerol + G13152 (R12702, EC 2.7.-.-). Catalysed by GPI ethanolamine phosphate transferase 2/3 subunit F: PIGF; ethanolamine phosphate transferase 2 subunit G: PIGG (100598210).

## GPI-anchor remodeling (module M00983, complete in this genome)
1. C22970 => C22971. C22970 + H2O <=> C22971 + Hexadecanoic acid (R13398, EC 3.-.-.-). Catalysed by GPI inositol-deacylase: PGAP1 (100603465).
2. C22971 => C22963. C22971 + H2O <=> C22963 + Ethanolamine phosphate (R13399, EC 3.1.-.-). Catalysed by ethanolamine phosphate phosphodiesterase: MPPE1 (100598634).
3. C22963 => C22964. C22963 + H2O <=> C22964 + Unsaturated fatty acid (R13394, EC 3.1.1.-). Catalysed by post-GPI attachment to proteins factor 3: PGAP3 (100602477).
4. C22964 => C22965. C22964 + Stearoyl-CoA <=> C22965 + CoA (R13396, EC 2.3.1.-). Catalysed by post-GPI attachment to proteins factor 2: PGAP2 (100596454).

## Further reactions
* (GlcN)1 (Ino-P)1 => 6-(alpha-D-glucosaminyl)-1D-myo-inositol. G00144 + H2O <=> 6-(alpha-D-glucosaminyl)-1D-myo-inositol + Phosphatidate (R06623, EC 3.1.4.50). Catalysed by glycosylphosphatidylinositol phospholipase D: GPLD1 (100598329).
* Dolichyl phosphate D-mannose + (GlcN)1 (Ino(acyl)-P)1 (Man)3 (EtN)1 (P)1 => (GlcN)1 (Ino(acyl)-P)1 (Man)4 (EtN)1 (P)1. Dolichyl phosphate D-mannose + G00149 <=> Dolichyl phosphate + G00140 (R07129, EC 2.4.1.-). Catalysed by GPI mannosyltransferase 4: PIGZ (100602823).
* (GlcN)1 (Ino(acyl)-P)1 (Man)4 (EtN)1 (P)1 + Phosphatidylethanolamine => (GlcN)1 (Ino(acyl)-P)1 (Man)4 (EtN)2 (P)2. Phosphatidylethanolamine + G00140 <=> 1,2-Diacyl-sn-glycerol + G00141 (R05923, EC 2.7.-.-). Catalysed by GPI ethanolamine phosphate transferase 2/3 subunit F: PIGF; GPI ethanolamine phosphate transferase 3 subunit O: PIGO.
* (GlcN)1 (Ino(acyl)-P)1 (Man)4 (EtN)2 (P)2 + Phosphatidylethanolamine => (GlcN)1 (Ino(acyl)-P)1 (Man)4 (EtN)3 (P)3. Phosphatidylethanolamine + G00141 <=> 1,2-Diacyl-sn-glycerol + G00151 (R05924, EC 2.7.-.-). Catalysed by GPI ethanolamine phosphate transferase 2/3 subunit F: PIGF; ethanolamine phosphate transferase 2 subunit G: PIGG.
* C22972 => Hexadecanoic acid + C22966. C22972 + H2O <=> C22966 + Hexadecanoic acid (R12687, EC 3.-.-.-). Catalysed by GPI inositol-deacylase: PGAP1.
* C22966 => C22967. C22966 + H2O <=> C22967 + Unsaturated fatty acid (R13395, EC 3.1.1.-). Catalysed by post-GPI attachment to proteins factor 3: PGAP3.
* (GlcN)1 (Man)3 (EtN)2 (P)2 (protein)1 (Ino-P)1 => (GalNAc)1 (GlcN)1 (Man)3 (EtN)2 (P)2 (protein)1 (Ino-P)1. UDP-N-acetyl-D-galactosamine + G13046 <=> UDP + G13350 (R13390). Catalysed by post-GPI attachment to proteins factor 4: PGAP4 (100600126), PGAP4 (115830394).
* (GalNAc)1 (GlcN)1 (Man)3 (EtN)2 (P)2 (protein)1 (Ino-P)1 => (Gal)1 (GalNAc)1 (GlcN)1 (Man)3 (EtN)2 (P)2 (protein)1 (Ino-P)1. UDP-D-galactose + G13350 <=> UDP + G13351 (R13391, EC 2.4.1.62). Catalysed by ganglioside galactosyltransferase: B3GALT4 (100581961).

## Other genes on the map
* GPAA1 (100588701): GPI-anchor transamidase subunit GAA1 [K05289]
* PIGK (100604411): GPI-anchor transamidase subunit K [K05290]
* PIGS (100602245): GPI-anchor transamidase subunit S [K05291]
* PIGT (100605354): GPI-anchor transamidase subunit T [K05292]
* PIGU (100602781): GPI-anchor transamidase subunit U [K05293]

## Modules complete in this genome
* GPI-anchor biosynthesis, core oligosaccharide (M00065)
* GPI-anchor remodeling (M00983)
